Valine, leucine and isoleucine biosynthesis - Thiomicrorhabdus lithotrophica
KEGG pathway tlh00290
Organism: Thiomicrorhabdus lithotrophica (Prokaryotes > Bacteria > other Gammaproteobacteria > Thiomicrorhabdus)
Genes are placed on KEGG's reference pathway by orthology. The organism may not use every step.
Class: Metabolism > Amino acid metabolism

Valine/isoleucine biosynthesis, pyruvate => valine / 2-oxobutanoate => isoleucine (module M00019, complete in this genome):
(1) Pyruvate => (S)-2-Acetolactate. (S)-2-Acetolactate + CO2 <=> 2 Pyruvate (R00226, EC 2.2.1.6). Catalysed by acetolactate synthase I/II/III large subunit: NR989_00160, NR989_08135, NR989_09475; acetolactate synthase I/III small subunit: ilvN (NR989_08130).
(2) (S)-2-Acetolactate <=> 3-Hydroxy-3-methyl-2-oxobutanoic acid (R05071, EC 1.1.1.86). Catalysed by ketol-acid reductoisomerase: ilvC (NR989_08125).
(3) 3-Hydroxy-3-methyl-2-oxobutanoic acid <=> (R)-2,3-Dihydroxy-3-methylbutanoate. (R)-2,3-Dihydroxy-3-methylbutanoate + NADP+ <=> 3-Hydroxy-3-methyl-2-oxobutanoic acid + NADPH + H+ (R04440, EC 1.1.1.86). Catalysed by ketol-acid reductoisomerase: ilvC.
* Alternative to steps 2-3: (S)-2-Acetolactate => (R)-2,3-Dihydroxy-3-methylbutanoate. (R)-2,3-Dihydroxy-3-methylbutanoate + NADP+ <=> (S)-2-Acetolactate + NADPH + H+ (R04439, EC 1.1.1.86). Catalysed by ketol-acid reductoisomerase: ilvC.
(4) (R)-2,3-Dihydroxy-3-methylbutanoate => 3-Methyl-2-oxobutanoic acid. (R)-2,3-Dihydroxy-3-methylbutanoate <=> 3-Methyl-2-oxobutanoic acid + H2O (R04441, EC 4.2.1.9). Catalysed by dihydroxy-acid dehydratase: ilvD (NR989_08300).
(5) 3-Methyl-2-oxobutanoic acid => L-Valine. L-Valine + 2-Oxoglutarate <=> 3-Methyl-2-oxobutanoic acid + L-Glutamate (R01214, EC 2.6.1.42). Catalysed by branched-chain amino acid aminotransferase: NR989_08960.
(6) New starting compound: 2-Oxobutanoate => (S)-2-Aceto-2-hydroxybutanoate. Pyruvate + 2-Oxobutanoate <=> (S)-2-Aceto-2-hydroxybutanoate + CO2 (R08648, EC 2.2.1.6). Catalysed by acetolactate synthase I/II/III large subunit: NR989_00160, NR989_08135, NR989_09475; acetolactate synthase I/III small subunit: ilvN.
(7) (S)-2-Aceto-2-hydroxybutanoate <=> (R)-3-Hydroxy-3-methyl-2-oxopentanoate (R05069, EC 1.1.1.86). Catalysed by ketol-acid reductoisomerase: ilvC.
(8) (R)-3-Hydroxy-3-methyl-2-oxopentanoate <=> (R)-2,3-Dihydroxy-3-methylpentanoate. (R)-2,3-Dihydroxy-3-methylpentanoate + NADP+ <=> (R)-3-Hydroxy-3-methyl-2-oxopentanoate + NADPH + H+ (R05068, EC 1.1.1.86). Catalysed by ketol-acid reductoisomerase: ilvC.
(9) (R)-2,3-Dihydroxy-3-methylpentanoate => (S)-3-Methyl-2-oxopentanoic acid. (R)-2,3-Dihydroxy-3-methylpentanoate <=> (S)-3-Methyl-2-oxopentanoic acid + H2O (R05070, EC 4.2.1.9). Catalysed by dihydroxy-acid dehydratase: ilvD.
(10) (S)-3-Methyl-2-oxopentanoic acid => L-Isoleucine. L-Isoleucine + 2-Oxoglutarate <=> (S)-3-Methyl-2-oxopentanoic acid + L-Glutamate (R02199, EC 2.6.1.42). Catalysed by branched-chain amino acid aminotransferase: NR989_08960.

Leucine biosynthesis, 2-oxoisovalerate => 2-oxoisocaproate (module M00432, complete in this genome):
(1) 3-Methyl-2-oxobutanoic acid + Acetyl-CoA => alpha-Isopropylmalate. alpha-Isopropylmalate + CoA <=> Acetyl-CoA + 3-Methyl-2-oxobutanoic acid + H2O (R01213, EC 2.3.3.13). Catalysed by 2-isopropylmalate synthase: NR989_00265, NR989_08250.
(2) alpha-Isopropylmalate <=> (2R,3S)-3-Isopropylmalate. alpha-Isopropylmalate <=> 2-Isopropylmaleate + H2O (R03968, EC 4.2.1.33). Catalysed by 3-isopropylmalate/(R)-2-methylmalate dehydratase large subunit: leuC (NR989_07825); 3-isopropylmalate/(R)-2-methylmalate dehydratase small subunit: leuD (NR989_07820). Then: (2R,3S)-3-Isopropylmalate <=> 2-Isopropylmaleate + H2O (R04001, EC 4.2.1.33). Catalysed by 3-isopropylmalate/(R)-2-methylmalate dehydratase large subunit: leuC; 3-isopropylmalate/(R)-2-methylmalate dehydratase small subunit: leuD.
(3) (2R,3S)-3-Isopropylmalate => 4-Methyl-2-oxopentanoate. (2R,3S)-3-Isopropylmalate + NAD+ <=> (2S)-2-Isopropyl-3-oxosuccinate + NADH + H+ (R04426, EC 1.1.1.85). Catalysed by 3-isopropylmalate dehydrogenase: leuB (NR989_07815). Then: 4-Methyl-2-oxopentanoate + CO2 <=> (2S)-2-Isopropyl-3-oxosuccinate (R01652). Non-enzymatic.

Isoleucine biosynthesis, pyruvate => 2-oxobutanoate (module M00535, partly present):
(1) Pyruvate => (R)-2-Methylmalate. Reaction R07399. No gene is listed for this step.
(2) (R)-2-Methylmalate => 2-Methylmaleate. (R)-2-Methylmalate <=> 2-Methylmaleate + H2O (R03896, EC 4.2.1.35). Catalysed by 3-isopropylmalate/(R)-2-methylmalate dehydratase large subunit: leuC; 3-isopropylmalate/(R)-2-methylmalate dehydratase small subunit: leuD.
(3) 2-Methylmaleate => D-erythro-3-Methylmalate. 2-Methylmaleate + H2O <=> D-erythro-3-Methylmalate (R03898, EC 4.2.1.35). Catalysed by 3-isopropylmalate/(R)-2-methylmalate dehydratase large subunit: leuC; 3-isopropylmalate/(R)-2-methylmalate dehydratase small subunit: leuD.
(4) D-erythro-3-Methylmalate => 2-Oxobutanoate. 2-Oxobutanoate + CO2 + NADH + H+ <=> D-erythro-3-Methylmalate + NAD+ (R00994, EC 1.1.1.85). Catalysed by 3-isopropylmalate dehydrogenase: leuB.

Further reactions:
* L-Threonine => 2-Oxobutanoate. L-Threonine <=> 2-Oxobutanoate + Ammonia (R00996, EC 4.3.1.19). Catalysed by threonine dehydratase: ilvA (NR989_07270).
* L-Leucine <=> 4-Methyl-2-oxopentanoate. L-Leucine + 2-Oxoglutarate <=> 4-Methyl-2-oxopentanoate + L-Glutamate (R01090, EC 2.6.1.42). Catalysed by branched-chain amino acid aminotransferase: NR989_08960.

Modules complete in this genome:
* Valine/isoleucine biosynthesis, pyruvate => valine / 2-oxobutanoate => isoleucine (M00019)
* Isoleucine biosynthesis, threonine => 2-oxobutanoate => isoleucine (M00570)
* Leucine biosynthesis, 2-oxoisovalerate => 2-oxoisocaproate (M00432)
